Organism: Miscanthus sinensis
Source: MapMan bin assignment (PLAZA 5.0)

Methyltransferase (3):
Misin07G033600 Misin08G032700 Misin10G123600

MapMan bin: RNA processing > organelle machinery > RNA modification > rRNA methylation
Identifier: 16.11.3.2
Parent bin: RNA processing > organelle machinery > RNA modification
Child terms with annotated genes: RNA processing > organelle machinery > RNA modification > rRNA methylation > rRNA methyltransferase (CMAL) (3)
